Arginine and proline metabolism - Aminipila butyrica
KEGG pathway abut00330
Organism: Aminipila butyrica (Prokaryotes > Bacteria > Clostridia > Aminipila)
Derived from the reference map by orthology, which does not show that the pathway is active here.
Class: Metabolism > Amino acid metabolism

## Proline biosynthesis, glutamate => proline (module M00015, complete in this genome)
1. L-Glutamate => L-Glutamyl 5-phosphate. ATP + L-Glutamate <=> ADP + L-Glutamyl 5-phosphate (R00239, EC 2.7.2.11). Catalysed by glutamate 5-kinase: proB (Ami103574_05755), proB (Ami103574_05800).
2. L-Glutamyl 5-phosphate => L-Glutamate 5-semialdehyde. L-Glutamate 5-semialdehyde + Orthophosphate + NADP+ <=> L-Glutamyl 5-phosphate + NADPH + H+ (R03313, EC 1.2.1.41). Catalysed by glutamate-5-semialdehyde dehydrogenase: Ami103574_05770.
3. L-Glutamate 5-semialdehyde <=> (S)-1-Pyrroline-5-carboxylate. L-Glutamate 5-semialdehyde <=> (S)-1-Pyrroline-5-carboxylate + H2O (R03314). Non-enzymatic.
4. (S)-1-Pyrroline-5-carboxylate <=> L-Proline. L-Proline + NADP+ <=> (S)-1-Pyrroline-5-carboxylate + NADPH + H+ (R01251, EC 1.5.1.2). Catalysed by pyrroline-5-carboxylate reductase: proC (Ami103574_05805).

## Polyamine biosynthesis, arginine => agmatine => putrescine => spermidine (module M00133, partly present)
1. L-Arginine => Agmatine. Reaction R00566. No gene is listed for this step.
2. Agmatine => Putrescine. Agmatine + H2O <=> Putrescine + Urea (R01157, EC 3.5.3.11). Catalysed by agmatinase: speB (Ami103574_00175), speB (Ami103574_00475).
3. New starting compound: S-Adenosyl-L-methionine => S-Adenosylmethioninamine. S-Adenosyl-L-methionine + H+ <=> S-Adenosylmethioninamine + CO2 (R00178, EC 4.1.1.50). Catalysed by S-adenosylmethionine decarboxylase: speD (Ami103574_09490).
4. S-Adenosylmethioninamine + Putrescine => Spermidine. S-Adenosylmethioninamine + Putrescine <=> 5'-Methylthioadenosine + Spermidine (R01920, EC 2.5.1.16). Catalysed by spermidine synthase: speE (Ami103574_09495).

## Further reactions
N4-Acetylaminobutanal => 4-Acetamidobutanoate. N4-Acetylaminobutanal + NAD+ + H2O <=> 4-Acetamidobutanoate + NADH + H+ (R05050, EC 1.2.1.3). Catalysed by aldehyde dehydrogenase (NAD+): Ami103574_10630.
(S)-1-Pyrroline-5-carboxylate <=> L-Proline. L-Proline + NAD+ <=> (S)-1-Pyrroline-5-carboxylate + NADH + H+ (R01248, EC 1.5.1.2). Catalysed by pyrroline-5-carboxylate reductase: proC.
L-Arginine => L-Ornithine. L-Arginine + H2O <=> L-Ornithine + Urea (R00551, EC 3.5.3.1). Catalysed by arginase: Ami103574_08440.
4-Aminobutyraldehyde => 4-Aminobutanoate. 4-Aminobutyraldehyde + NADP+ + H2O <=> 4-Aminobutanoate + NADPH + H+ (R01986, EC 1.2.1.3). Catalysed by aldehyde dehydrogenase (NAD+): Ami103574_10630.
4-Aminobutyraldehyde => 4-Aminobutanoate. 4-Aminobutyraldehyde + NAD+ + H2O <=> 4-Aminobutanoate + NADH + H+ (R02549, EC 1.2.1.3). Catalysed by aldehyde dehydrogenase (NAD+): Ami103574_10630.
Putrescine => N-Acetylputrescine. Acetyl-CoA + Putrescine <=> CoA + N-Acetylputrescine (R01154, EC 2.3.1.57). Catalysed by diamine N-acetyltransferase: Ami103574_05345.
L-1-Pyrroline-3-hydroxy-5-carboxylate => Hydroxyproline. Hydroxyproline + NAD+ <=> L-1-Pyrroline-3-hydroxy-5-carboxylate + NADH + H+ (R03291, EC 1.5.1.2). Catalysed by pyrroline-5-carboxylate reductase: proC.
L-1-Pyrroline-3-hydroxy-5-carboxylate => Hydroxyproline. Hydroxyproline + NADP+ <=> L-1-Pyrroline-3-hydroxy-5-carboxylate + NADPH + H+ (R03293, EC 1.5.1.2). Catalysed by pyrroline-5-carboxylate reductase: proC.
L-erythro-4-Hydroxyglutamate => (4R)-4-Hydroxy-2-oxoglutarate. L-erythro-4-Hydroxyglutamate + 2-Oxoglutarate <=> (4R)-4-Hydroxy-2-oxoglutarate + L-Glutamate (R05052, EC 2.6.1.1). Catalysed by aspartate aminotransferase: Ami103574_08760; aspartate aminotransferase: Ami103574_06230.
D-Proline => 5-Aminopentanoate. 5-Aminopentanoate <=> D-Proline (R02825, EC 1.4.1.12). Catalysed by 2,4-diaminopentanoate dehydrogenase: Ami103574_00595.

## Other genes on the map
Ami103574_08450: hypothetical protein [K28013; EC 4.3.1.12]

## Modules complete in this genome
Proline biosynthesis, glutamate => proline (M00015)
